Putrescine degradation in Chrysemys picta bellii

Class: Amine and polyamine degradation. Proteins placed by automatic annotation (unreviewed entries).

Sub-pathway: N-acetylputrescine from putrescine
Step 1 of 1: diamine N-acetyltransferase (EC 2.3.1.57). Genes: SAT1 (A0A8C3FM04)
  an alkane-alpha,omega-diamine + acetyl-CoA = an N-acetylalkane-alpha,omega-diamine + CoA + H(+) [RHEA:11116]
  spermine + acetyl-CoA = N(1)-acetylspermine + CoA + H(+) [RHEA:33099]
  spermidine + acetyl-CoA = N(1)-acetylspermidine + CoA + H(+) [RHEA:28150]

Not placed at a step:
Other members. Genes: ENSCPBG00000014466.1 (A0A8C3HLD9)
